Pathway: Oxidative phosphorylation - Rippkaea orientalis PCC 8801
KEGG pathway cyp00190
Organism: Rippkaea orientalis PCC 8801 (Prokaryotes > Bacteria > Cyanobacteriota > Rippkaea)
Genes are placed on KEGG's reference pathway by orthology. The organism may not use every step.
Class: Metabolism > Energy metabolism

[Reactions]
* Succinate + Quinone => Fumarate + Hydroquinone. Quinone + Succinate <=> Hydroquinone + Fumarate (R02164, EC 1.3.5.1). Catalysed by succinate dehydrogenase flavoprotein subunit: PCC8801_1856; succinate dehydrogenase iron-sulfur subunit: PCC8801_0395; succinate dehydrogenase cytochrome b subunit: PCC8801_2945.
* Ubiquinone + NADH + H+ => Ubiquinol + NAD+. Ubiquinone + NADH + H+ + 4 H+ <=> Ubiquinol + NAD+ + 4 H+ (R11945, EC 7.1.1.2). Catalysed by NAD(P)H-quinone oxidoreductase subunit 1: PCC8801_1010; NAD(P)H-quinone oxidoreductase subunit 2: PCC8801_3541; NAD(P)H-quinone oxidoreductase subunit 3: PCC8801_1041; NAD(P)H-quinone oxidoreductase subunit 4: PCC8801_1594, PCC8801_3836, PCC8801_4249, PCC8801_4388; NAD(P)H-quinone oxidoreductase subunit 4L: PCC8801_1013; NAD(P)H-quinone oxidoreductase subunit 5: PCC8801_1595, PCC8801_4024, PCC8801_4247; NAD(P)H-quinone oxidoreductase subunit 6: PCC8801_1012; NAD(P)H-quinone oxidoreductase subunit H: PCC8801_2036; NAD(P)H-quinone oxidoreductase subunit I: PCC8801_1011; NAD(P)H-quinone oxidoreductase subunit J: PCC8801_1039; NAD(P)H-quinone oxidoreductase subunit K: PCC8801_1040; NAD(P)H-quinone oxidoreductase subunit L: PCC8801_1488; NAD(P)H-quinone oxidoreductase subunit M: PCC8801_2043; NAD(P)H-quinone oxidoreductase subunit N: PCC8801_0781; bidirectional [NiFe] hydrogenase diaphorase subunit: PCC8801_0099; bidirectional [NiFe] hydrogenase diaphorase subunit: PCC8801_0098; bidirectional [NiFe] hydrogenase diaphorase subunit: PCC8801_0097.

[Other genes on the map]
* PCC8801_3485: FAD-dependent pyridine nucleotide-disulphide oxidoreductase [K03885; EC 1.6.5.9]
* PCC8801_0255: protoheme IX farnesyltransferase [K02257; EC 2.5.1.141]
* PCC8801_0569: cytochrome c oxidase subunit III [K02276; EC 7.1.1.9]
* PCC8801_0568: cytochrome c oxidase, subunit I [K02274; EC 7.1.1.9]
* PCC8801_0567: cytochrome c oxidase, subunit II [K02275; EC 7.1.1.9]
* PCC8801_0256: cytochrome oxidase assembly [K02259; EC 1.17.99.9]
* PCC8801_2720: ATP synthase F1, alpha subunit [K02111; EC 7.1.2.2, 7.2.2.1]
* PCC8801_3657: ATP synthase F1, beta subunit [K02112; EC 7.1.2.2, 7.2.2.1]
* PCC8801_2721: ATP synthase F1, gamma subunit [K02115]
* PCC8801_2719: ATP synthase F1, delta subunit [K02113]
* PCC8801_3656: ATP synthase F1, epsilon subunit [K02114]
* PCC8801_2715: ATP synthase F0, A subunit [K02108]
* PCC8801_2717: H+transporting two-sector ATPase B/B' subunit [K02109]
* PCC8801_2718: ATP synthase F0, B subunit [K02109]
* PCC8801_2716: ATP synthase F0, C subunit [K02110]
* PCC8801_3217: H+transporting two-sector ATPase alpha/beta subunit central region [K02117; EC 7.1.2.2, 7.2.2.1]
* PCC8801_3226: H+transporting two-sector ATPase alpha/beta subunit central region [K02118]
* PCC8801_3225: V-type ATPase, D subunit [K02120]
* PCC8801_3222: hypothetical protein [K02121]
* PCC8801_3224: V-type ATPase 116 kDa subunit [K02123]
* PCC8801_3223: V-type ATP synthase subunit K [K02124]
* PCC8801_2042: Inorganic diphosphatase [K01507; EC 3.6.1.1]
* PCC8801_1625: Polyphosphate kinase [K00937; EC 2.7.4.1]

[Modules complete in this genome]
* NAD(P)H:quinone oxidoreductase, chloroplasts and cyanobacteria (M00145)
* Cytochrome c oxidase, prokaryotes (M00155)
* F-type ATPase, prokaryotes and chloroplasts (M00157)
